Cc01_g13880 targets
Coffea canephora, PlantRegMap

Method: promoter scan with the factor's binding motif, no further support

Genes with the motif in their promoter (348):
Cc11_g08830, Cc07_g06380, Cc04_g04580, Cc08_g06000, Cc00_g17580, Cc04_g14130, Cc10_g11920, Cc02_g20800, Cc01_g10200, Cc00_g18590, Cc03_g06140, Cc03_g12390, Cc10_g03400, Cc06_g00730, Cc07_g07520, Cc03_g03810, Cc01_g12890, Cc06_g21810, Cc08_g00630, Cc03_g09610, Cc04_g05980, Cc01_g04800, Cc07_g21390, Cc06_g12880, Cc01_g02630,
Cc06_g12990, Cc01_g20300, Cc02_g33950, Cc02_g37620, Cc04_g03880, Cc04_g16520, Cc10_g05950, Cc02_g29190, Cc05_g09220, Cc00_g33300, Cc00_g01940, Cc04_g05620, Cc01_g07170, Cc02_g25070, Cc04_g01610, Cc05_g03360, Cc07_g07580, Cc06_g02910, Cc07_g10780, Cc00_g13980, Cc00_g03800, Cc01_g09300, Cc11_g04330, Cc00_g05880, Cc07_g10950,
Cc00_g06910, Cc01_g21360, Cc02_g27800, Cc06_g14470, Cc02_g24780, Cc02_g18220, Cc04_g00230, Cc03_g08310, Cc11_g05090, Cc06_g12890, Cc06_g22810, Cc06_g12510, Cc00_g17530, Cc02_g29450, Cc07_g01430, Cc10_g02670, Cc09_g03660, Cc03_g02250, Cc06_g10620, Cc10_g08180, Cc03_g12930, Cc03_g09490, Cc11_g12330, Cc02_g32970, Cc08_g11960,
Cc07_g15160, Cc09_g00570, Cc02_g14110, Cc02_g00230, Cc04_g05430, Cc01_g07310, Cc05_g14430, Cc09_g02380, Cc06_g11560, Cc02_g15300, Cc06_g20040, Cc06_g12700, Cc02_g27390, Cc08_g08920, Cc00_g27650, Cc05_g07150, Cc02_g20890, Cc07_g06500, Cc07_g02660, Cc06_g03920, Cc03_g09440, Cc08_g10650, Cc02_g37320, Cc11_g02700, Cc01_g07550,
Cc03_g08440, Cc10_g14260, Cc02_g08870, Cc02_g38730, Cc00_g20090, Cc02_g08230, Cc03_g04690, Cc09_g04010, Cc03_g08920, Cc04_g03040, Cc07_g16230, Cc02_g10350, Cc07_g12840, Cc06_g20070, Cc06_g04190, Cc07_g10030, Cc08_g01110, Cc09_g01900, Cc10_g13370, Cc08_g03090, Cc07_g11740, Cc02_g02420, Cc11_g08910, Cc00_g26000, Cc01_g06940,
Cc02_g32750, Cc00_g00300, Cc07_g00920, Cc01_g02800, Cc11_g09980, Cc06_g13380, Cc01_g00920, Cc01_g04770, Cc10_g01230, Cc10_g12130, Cc10_g02080, Cc05_g02330, Cc09_g08150, Cc03_g11510, Cc00_g30430, Cc02_g32550, Cc11_g17050, Cc10_g08310, Cc04_g02580, Cc06_g08500, Cc00_g14870, Cc10_g14880, Cc00_g07570, Cc06_g08460, Cc06_g16120,
Cc04_g07650, Cc07_g05100, Cc11_g02660, Cc02_g17410, Cc04_g09410, Cc01_g15140, Cc08_g01770, Cc02_g25280, Cc05_g08900, Cc11_g09590, Cc10_g05390, Cc06_g16130, Cc07_g00970, Cc08_g03740, Cc06_g08290, Cc04_g13460, Cc07_g15090, Cc09_g08490, Cc05_g07730, Cc00_g25720, Cc06_g13640, Cc02_g18370, Cc06_g22050, Cc06_g10290, Cc09_g01190,
Cc11_g04600, Cc03_g09460, Cc01_g17510, Cc04_g04330, Cc02_g27300, Cc02_g33680, Cc04_g09270, Cc01_g00730, Cc06_g16280, Cc02_g12360, Cc02_g01810, Cc05_g00040, Cc01_g10650, Cc07_g01960, Cc00_g08290, Cc06_g16310, Cc08_g05240, Cc04_g04250, Cc07_g17990, Cc11_g03480, Cc06_g09810, Cc07_g08140, Cc06_g18870, Cc11_g10850, Cc00_g04380,
Cc07_g14450, Cc11_g01010, Cc02_g12530, Cc10_g01100, Cc01_g03820, Cc03_g09480, Cc01_g18560, Cc00_g17190, Cc07_g01790, Cc05_g06030, Cc11_g01750, Cc04_g10200, Cc00_g24670, Cc02_g11320, Cc11_g15220, Cc11_g10360, Cc02_g33740, Cc01_g14440, Cc11_g09890, Cc02_g34060, Cc00_g04280, Cc03_g11050, Cc04_g05910, Cc00_g12230, Cc10_g02740,
Cc08_g01120, Cc04_g07510, Cc02_g28800, Cc04_g03990, Cc03_g15350, Cc00_g24160, Cc09_g10460, Cc04_g11700, Cc10_g06740, Cc07_g15740, Cc11_g10640, Cc06_g11790, Cc08_g13930, Cc00_g12890, Cc03_g00350, Cc03_g06010, Cc02_g33730, Cc09_g03040, Cc02_g15630, Cc05_g03080, Cc06_g17970, Cc01_g20070, Cc05_g15840, Cc04_g04700, Cc07_g20950,
Cc06_g15250, Cc01_g12720, Cc03_g03730, Cc07_g06510, Cc04_g01270, Cc07_g07730, Cc08_g16030, Cc07_g04960, Cc02_g31420, Cc02_g07230, Cc10_g15000, Cc11_g04400, Cc06_g08510, Cc00_g07800, Cc00_g04900, Cc00_g31190, Cc00_g27230, Cc11_g15110, Cc02_g38370, Cc00_g09420, Cc08_g03510, Cc02_g20880, Cc05_g12500, Cc07_g02330, Cc06_g07300,
Cc02_g18870, Cc10_g05430, Cc04_g17190, Cc00_g27440, Cc00_g18920, Cc11_g17520, Cc02_g31110, Cc08_g16350, Cc02_g22980, Cc03_g08350, Cc00_g17700, Cc06_g03650, Cc02_g15500, Cc10_g07500, Cc11_g04890, Cc09_g09540, Cc11_g13550, Cc00_g21070, Cc02_g21870, Cc04_g01890, Cc02_g09670, Cc09_g06040, Cc03_g15040, Cc11_g15780, Cc01_g07360,
Cc10_g12590, Cc06_g09790, Cc02_g22380, Cc07_g15150, Cc01_g12220, Cc08_g12870, Cc06_g22060, Cc01_g00170, Cc01_g18040, Cc06_g09670, Cc02_g03120, Cc05_g14350, Cc03_g15310, Cc00_g22730, Cc00_g05750, Cc10_g09900, Cc11_g09090, Cc03_g01370, Cc02_g19310, Cc11_g00290, Cc09_g04510, Cc06_g15380, Cc02_g02660, Cc03_g04610, Cc00_g19090,
Cc02_g13650, Cc11_g06270, Cc02_g15960, Cc08_g12950, Cc05_g10790, Cc07_g11550, Cc00_g20950, Cc03_g07140, Cc04_g10880, Cc06_g07890, Cc04_g16180, Cc07_g07820, Cc00_g02970, Cc07_g18500, Cc00_g06430, Cc00_g00450, Cc02_g01400, Cc00_g02200, Cc11_g09100, Cc06_g09390, Cc10_g13640, Cc02_g17090, Cc06_g09510
